L-methionine biosynthesis via de novo pathway in Mycobacterium rhizamassiliense

Class: Amino-acid biosynthesis. Proteins placed by automatic annotation (unreviewed entries).

Sub-pathway: L-homocysteine from O-succinyl-L-homoserine
Step 1 of 1. Genes: metZ (MRAB57_983, A0A2U3NNT6)
  O-succinyl-L-homoserine + hydrogen sulfide = L-homocysteine + succinate [RHEA:27826]

Sub-pathway: L-homoserine from L-aspartate
Step 1 of 3: aspartate kinase (EC 2.7.2.4). Genes: MRAB57_1919 (A0A2U3NRG2)
  L-aspartate + ATP = 4-phospho-L-aspartate + ADP [RHEA:23776]
Step 2 of 3: aspartate-semialdehyde dehydrogenase (EC 1.2.1.11). Genes: asd (MRAB57_1920, A0A2U3NRG0)
  L-aspartate 4-semialdehyde + phosphate + NADP(+) = 4-phospho-L-aspartate + NADPH + H(+) [RHEA:24284]
Step 3 of 3: homoserine dehydrogenase (EC 1.1.1.3). Genes: MRAB57_3441 (A0A2U3NVY7)
  L-homoserine + NAD(+) = L-aspartate 4-semialdehyde + NADH + H(+) [RHEA:15757]
  L-homoserine + NADP(+) = L-aspartate 4-semialdehyde + NADPH + H(+) [RHEA:15761]

Sub-pathway: L-methionine from L-homocysteine (MetH route)
Step 1 of 1: methionine synthase (EC 2.1.1.13). Genes: MRAB57_4179 (A0A2U3NXZ5)
  (6S)-5-methyl-5,6,7,8-tetrahydrofolate + L-homocysteine = (6S)-5,6,7,8-tetrahydrofolate + L-methionine [RHEA:11172]

Sub-pathway: O-acetyl-L-homoserine from L-homoserine
Step 1 of 1: homoserine O-acetyltransferase (EC 2.3.1.31). Genes: metXA (MRAB57_466, A0A2U3NM95)
  L-homoserine + acetyl-CoA = O-acetyl-L-homoserine + CoA [RHEA:13701]

Not placed at a step:
Other members. Genes: MRAB57_3247 (A0A2U3NVB0)
